A KEGG organism pathway
Organism: Streptomyces kordofanensis (Prokaryotes > Bacteria > Actinomycetota > Streptomyces)
Genes are placed on KEGG's reference pathway by orthology. The organism may not use every step.
Only part of this genome's gene assignments is listed here.

## Reactions
- 4-Fumarylacetoacetate => Acetoacetate + Fumarate. Acetoacetate + Fumarate <=> 4-Fumarylacetoacetate + H2O (R01364, EC 3.7.1.2). Catalysed by fumarylacetoacetase: fahA (LUW75_09135).

The pathway described above: Tyrosine metabolism - Streptomyces kordofanensis
KEGG pathway skor00350
Class: Metabolism > Amino acid metabolism
